Turicibacter sp. KK003

Carbohydrate-active enzymes of this genome, by CAZy family (locus or protein name [GenBank protein]).
Taxonomy ID: 3114695
Lineage: cellular organisms; Bacteria; Bacillati; Bacillota; Erysipelotrichia; Erysipelotrichales; Turicibacteraceae; Turicibacter; unclassified Turicibacter
Glycoside Hydrolases (GH) in 22 proteins; GlycosylTransferases (GT) in 47 proteins; Carbohydrate Esterases (CE) in 7 proteins; Carbohydrate-Binding Modules (CBM) in 4 proteins

GH1
  VXM77_09880 [WWR12967.1]
  VXM77_09655 [WWR12925.1]
  VXM77_07565 [WWR12541.1]
  VXM77_07540 [WWR12536.1]
GH2
  VXM77_09295 [WWR14473.1]
GH3
  VXM77_11080 [WWR13187.1]
GH13
  VXM77_03075 [WWR13910.1]
  VXM77_07055 [WWR12442.1]
  VXM77_07025 [WWR12436.1]
  VXM77_11815 [WWR13328.1]
GH25+CBM50+CBM50+CBM50+CBM50+CBM50+CBM50
  VXM77_02310 [WWR13764.1]
GH32
  VXM77_07235 [WWR14461.1]
  VXM77_04130 [WWR14039.1]
  VXM77_09850 [WWR12961.1]
  VXM77_09495 [WWR12906.1]
GH36
  VXM77_09315 [WWR12871.1]
  VXM77_10270 [WWR13044.1]
GH73
  VXM77_02370 [WWR13776.1]
  VXM77_10040 [WWR12999.1]
GHnc
  VXM77_00465 [WWR13450.1]
GT1
  VXM77_04280 (PssD) (fragment) [WWR14069.1]
  VXM77_04285 (PssE) (fragment) [WWR14070.1]
GT2
  VXM77_02905 [WWR13876.1]
  VXM77_04275 [WWR14068.1]
  VXM77_06085 [WWR14415.1]
  VXM77_02440 [WWR13790.1]
  VXM77_04260 [WWR14065.1]
  VXM77_06030 [WWR14404.1]
  VXM77_02380 [WWR13778.1]
  VXM77_02590 [WWR13819.1]
  VXM77_02600 [WWR13821.1]
  VXM77_02875 [WWR13870.1]
  VXM77_04255 [WWR14064.1]
  VXM77_02245 [WWR13752.1]
  VXM77_02410 [WWR13784.1]
  VXM77_02425 [WWR13787.1]
  VXM77_02450 [WWR13792.1]
  VXM77_02595 [WWR13820.1]
GT4
  VXM77_02460 [WWR13794.1]
  VXM77_02570 [WWR13815.1]
  VXM77_02445 [WWR13791.1]
  VXM77_02615 [WWR13824.1]
  VXM77_02405 [WWR13783.1]
  VXM77_02620 [WWR13825.1]
  VXM77_02575 [WWR13816.1]
  VXM77_04265 [WWR14066.1]
  VXM77_02610 [WWR13823.1]
  VXM77_02605 [WWR13822.1]
  VXM77_02420 [WWR13786.1]
  VXM77_02585 [WWR13818.1]
GT4+GT2
  VXM77_06080 [WWR14414.1]
GT5
  VXM77_09135 [WWR12836.1]
  VXM77_09305 (fragment) [WWR12869.1]
  VXM77_08875 [WWR12786.1]
GT14
  VXM77_04290 [WWR14071.1]
GT28
  VXM77_10710 [WWR13126.1]
  VXM77_05420 (MurG) [WWR14284.1]
GT32
  VXM77_02435 [WWR13789.1]
  VXM77_07305 (fragment) [WWR12490.1]
GT35
  VXM77_09130 [WWR12835.1]
GT51
  VXM77_08665 [WWR12746.1]
  VXM77_01760 [WWR13665.1]
GT119
  VXM77_04525 [WWR14116.1]
  VXM77_05415 (SpovE) [WWR14283.1]
  VXM77_08210 [WWR12657.1]
GT122
  VXM77_02430 [WWR13788.1]
CE4
  VXM77_02950 (PdaA) [WWR13885.1]
  VXM77_05765 [WWR14353.1]
  VXM77_03455 [WWR13970.1]
  VXM77_03450 [WWR13969.1]
  VXM77_09115 [WWR12832.1]
CE9
  VXM77_09925 (NagA) [WWR12976.1]
CEnc
  VXM77_09905 [WWR12972.1]
CBM48+GH13
  VXM77_08945 (PulA) [WWR14471.1]
  VXM77_09145 (GlgB) [WWR12838.1]
CBM50
  VXM77_03655 [WWR14010.1]